A KEGG organism pathway
Organism: Streptomyces niveus (Prokaryotes > Bacteria > Actinomycetota > Streptomyces)
Genes are placed on KEGG's reference pathway by orthology. The organism may not use every step.

Reaction sequence 1
(1) 5-Phospho-alpha-D-ribose 1-diphosphate + L-Glutamine => 5-Phosphoribosylamine. 5-Phosphoribosylamine + Diphosphate + L-Glutamate <=> L-Glutamine + 5-Phospho-alpha-D-ribose 1-diphosphate + H2O (R01072, EC 2.4.2.14). Catalysed by amidophosphoribosyltransferase: BBN63_17950.
(2) 5-Phosphoribosylamine => 5'-Phosphoribosylglycinamide. ATP + 5-Phosphoribosylamine + Glycine <=> ADP + Orthophosphate + 5'-Phosphoribosylglycinamide (R04144, EC 6.3.4.13). Catalysed by phosphoribosylamine---glycine ligase: BBN63_17865.
(3) 5'-Phosphoribosylglycinamide => 5'-Phosphoribosyl-N-formylglycinamide. 10-Formyltetrahydrofolate + 5'-Phosphoribosylglycinamide <=> Tetrahydrofolate + 5'-Phosphoribosyl-N-formylglycinamide (R04325, EC 2.1.2.2). Catalysed by phosphoribosylglycinamide formyltransferase 1: BBN63_12375.
(4) 5'-Phosphoribosyl-N-formylglycinamide => 2-(Formamido)-N1-(5'-phosphoribosyl)acetamidine. ATP + 5'-Phosphoribosyl-N-formylglycinamide + L-Glutamine + H2O <=> ADP + Orthophosphate + 2-(Formamido)-N1-(5'-phosphoribosyl)acetamidine + L-Glutamate (R04463, EC 6.3.5.3). Catalysed by phosphoribosylformylglycinamidine synthase subunit PurS: BBN63_17925; phosphoribosylformylglycinamidine synthase subunit PurQ / glutaminase: BBN63_17930; phosphoribosylformylglycinamidine synthase subunit PurL: BBN63_17935.
(5) 2-(Formamido)-N1-(5'-phosphoribosyl)acetamidine => Aminoimidazole ribotide. ATP + 2-(Formamido)-N1-(5'-phosphoribosyl)acetamidine <=> ADP + Orthophosphate + Aminoimidazole ribotide (R04208, EC 6.3.3.1). Catalysed by phosphoribosylformylglycinamidine cyclo-ligase: BBN63_17955.
(6) Aminoimidazole ribotide => 5-Carboxyamino-1-(5-phospho-D-ribosyl)imidazole. ATP + Aminoimidazole ribotide + HCO3- <=> ADP + Orthophosphate + 5-Carboxyamino-1-(5-phospho-D-ribosyl)imidazole (R07404, EC 6.3.4.18). Catalysed by 5-(carboxyamino)imidazole ribonucleotide synthase: BBN63_21510.
(7) 5-Carboxyamino-1-(5-phospho-D-ribosyl)imidazole <=> 1-(5-Phospho-D-ribosyl)-5-amino-4-imidazolecarboxylate (R07405, EC 5.4.99.18). Catalysed by 5-(carboxyamino)imidazole ribonucleotide mutase: BBN63_21515.
(8) 1-(5-Phospho-D-ribosyl)-5-amino-4-imidazolecarboxylate <=> 1-(5'-Phosphoribosyl)-5-amino-4-(N-succinocarboxamide)-imidazole. ATP + 1-(5-Phospho-D-ribosyl)-5-amino-4-imidazolecarboxylate + L-Aspartate <=> ADP + Orthophosphate + 1-(5'-Phosphoribosyl)-5-amino-4-(N-succinocarboxamide)-imidazole (R04591, EC 6.3.2.6). Catalysed by phosphoribosylaminoimidazole-succinocarboxamide synthase: BBN63_17880.
(9) 1-(5'-Phosphoribosyl)-5-amino-4-(N-succinocarboxamide)-imidazole <=> 1-(5'-Phosphoribosyl)-5-amino-4-imidazolecarboxamide. 1-(5'-Phosphoribosyl)-5-amino-4-(N-succinocarboxamide)-imidazole <=> Fumarate + 1-(5'-Phosphoribosyl)-5-amino-4-imidazolecarboxamide (R04559, EC 4.3.2.2). Catalysed by adenylosuccinate lyase: BBN63_30460.
(10) 1-(5'-Phosphoribosyl)-5-amino-4-imidazolecarboxamide => 1-(5'-Phosphoribosyl)-5-formamido-4-imidazolecarboxamide. 10-Formyltetrahydrofolate + 1-(5'-Phosphoribosyl)-5-amino-4-imidazolecarboxamide <=> Tetrahydrofolate + 1-(5'-Phosphoribosyl)-5-formamido-4-imidazolecarboxamide (R04560, EC 2.1.2.3). Catalysed by phosphoribosylaminoimidazolecarboxamide formyltransferase / IMP cyclohydrolase: BBN63_12370.
(11) 1-(5'-Phosphoribosyl)-5-formamido-4-imidazolecarboxamide <=> IMP. IMP + H2O <=> 1-(5'-Phosphoribosyl)-5-formamido-4-imidazolecarboxamide (R01127, EC 3.5.4.10). Catalysed by phosphoribosylaminoimidazolecarboxamide formyltransferase / IMP cyclohydrolase: BBN63_12370.

Reaction sequence 2
(1) Xanthine => Urate. Xanthine + NAD+ + H2O <=> Urate + NADH + H+ (R02103, EC 1.17.1.4). Catalysed by xanthine dehydrogenase YagR molybdenum-binding subunit: BBN63_31985; xanthine dehydrogenase YagS FAD-binding subunit: BBN63_31990; xanthine dehydrogenase YagT iron-sulfur-binding subunit: BBN63_31995.
(2) Urate => 5-Hydroxyisourate. Urate + Oxygen + H2O <=> 5-Hydroxyisourate + Hydrogen peroxide (R02106, EC 1.7.3.3). Catalysed by urate oxidase: BBN63_05825.
(3) 5-Hydroxyisourate => 5-Hydroxy-2-oxo-4-ureido-2,5-dihydro-1H-imidazole-5-carboxylate. 5-Hydroxyisourate + H2O <=> 5-Hydroxy-2-oxo-4-ureido-2,5-dihydro-1H-imidazole-5-carboxylate (R06601, EC 3.5.2.17). Catalysed by 5-hydroxyisourate hydrolase: BBN63_05830.
(4) 5-Hydroxy-2-oxo-4-ureido-2,5-dihydro-1H-imidazole-5-carboxylate => (S)-Allantoin. 5-Hydroxy-2-oxo-4-ureido-2,5-dihydro-1H-imidazole-5-carboxylate <=> (S)-Allantoin + CO2 (R06604, EC 4.1.1.97). Catalysed by 2-oxo-4-hydroxy-4-carboxy-5-ureidoimidazoline decarboxylase: BBN63_05835, BBN63_12130.
(5) (S)-Allantoin <=> Allantoate. (S)-Allantoin + H2O <=> Allantoate (R02425, EC 3.5.2.5). Catalysed by allantoinase: BBN63_05750.
(6) Allantoate <=> Urea. Allantoate + H2O <=> (S)-Ureidoglycolate + Urea (R02422, EC 3.5.3.4). Catalysed by allantoicase: BBN63_05745.

Reaction sequence 3 (genes listed for only part of it)
(1) AMP => IMP. Reaction R00181. No gene is listed for this step.
(2) IMP => Inosine. IMP + H2O <=> Inosine + Orthophosphate (R01126, EC 3.1.3.5). Catalysed by 5'-nucleotidase: BBN63_18370; 5'-nucleotidase: BBN63_22555.
(3) From the substrate of step 1: AMP => Adenosine. AMP + H2O <=> Adenosine + Orthophosphate (R00183, EC 3.1.3.5). Catalysed by 5'-nucleotidase: BBN63_18370; 5'-nucleotidase: BBN63_22555.
(4) Adenosine => Inosine. Adenosine + H2O <=> Inosine + Ammonia (R01560, EC 3.5.4.4). Catalysed by adenosine deaminase: BBN63_11970, BBN63_13140; purine-nucleoside/S-methyl-5'-thioadenosine phosphorylase / adenosine deaminase: BBN63_26185.
(5) Inosine <=> Hypoxanthine. Inosine + Orthophosphate <=> Hypoxanthine + alpha-D-Ribose 1-phosphate (R01863, EC 2.4.2.1). Catalysed by purine-nucleoside phosphorylase: BBN63_11890; purine-nucleoside/S-methyl-5'-thioadenosine phosphorylase / adenosine deaminase: BBN63_26185.
(6) Hypoxanthine => Xanthine. Hypoxanthine + NAD+ + H2O <=> Xanthine + NADH + H+ (R01768, EC 1.17.1.4). Catalysed by xanthine dehydrogenase YagR molybdenum-binding subunit: BBN63_31985; xanthine dehydrogenase YagS FAD-binding subunit: BBN63_31990; xanthine dehydrogenase YagT iron-sulfur-binding subunit: BBN63_31995.
(7) Xanthine => Urate. Reaction R02103 (BBN63_31985, BBN63_31990, BBN63_31995), as in step 1 of reaction sequence 2.

Reaction sequence 4
(1) IMP => Xanthosine 5'-phosphate. IMP + NAD+ + H2O <=> Xanthosine 5'-phosphate + NADH + H+ (R01130, EC 1.1.1.205). Catalysed by IMP dehydrogenase: BBN63_12560, BBN63_12565.
(2) Xanthosine 5'-phosphate => GMP. ATP + Xanthosine 5'-phosphate + Ammonia <=> AMP + Diphosphate + GMP (R01230, EC 6.3.5.2). Catalysed by GMP synthase (glutamine-hydrolysing): BBN63_12500. Alternatively: ATP + Xanthosine 5'-phosphate + L-Glutamine + H2O <=> AMP + Diphosphate + GMP + L-Glutamate (R01231, EC 6.3.5.2). Catalysed by GMP synthase (glutamine-hydrolysing): BBN63_12500.
(3) GMP <=> GDP. ATP + GMP <=> ADP + GDP (R00332, EC 2.7.4.8). Catalysed by guanylate kinase: BBN63_29345.
(4) GDP <=> GTP. ATP + GDP <=> ADP + GTP (R00330, EC 2.7.4.6). Catalysed by nucleoside-diphosphate kinase: BBN63_23545.

Reaction sequence 5
(1) IMP => N6-(1,2-Dicarboxyethyl)-AMP. GTP + IMP + L-Aspartate <=> GDP + Orthophosphate + N6-(1,2-Dicarboxyethyl)-AMP (R01135, EC 6.3.4.4). Catalysed by adenylosuccinate synthase: BBN63_14970.
(2) N6-(1,2-Dicarboxyethyl)-AMP => AMP. N6-(1,2-Dicarboxyethyl)-AMP <=> Fumarate + AMP (R01083, EC 4.3.2.2). Catalysed by adenylosuccinate lyase: BBN63_30460.
(3) AMP <=> ADP. ATP + AMP <=> 2 ADP (R00127, EC 2.7.4.3). Catalysed by adenylate kinase: BBN63_12850.
(4) ADP <=> ATP. ATP + NDP <=> ADP + Nucleoside triphosphate (R00331, EC 2.7.4.6). Catalysed by nucleoside-diphosphate kinase: BBN63_23545.

Reaction sequence 6
(1) ADP => dADP. dADP + Thioredoxin disulfide + H2O <=> Thioredoxin + ADP (R02017, EC 1.17.4.1). Catalysed by ribonucleoside-diphosphate reductase alpha chain: BBN63_07860, BBN63_10580; ribonucleoside-diphosphate reductase beta chain: BBN63_10585.
(2) dADP <=> dATP. ATP + dADP <=> ADP + dATP (R01137, EC 2.7.4.6). Catalysed by nucleoside-diphosphate kinase: BBN63_23545.
(3) New starting compound: GDP => dGDP. dGDP + Thioredoxin disulfide + H2O <=> GDP + Thioredoxin (R02019, EC 1.17.4.1). Catalysed by ribonucleoside-diphosphate reductase alpha chain: BBN63_07860, BBN63_10580; ribonucleoside-diphosphate reductase beta chain: BBN63_10585.
(4) dGDP <=> dGTP. ATP + dGDP <=> ADP + dGTP (R01857, EC 2.7.4.6). Catalysed by nucleoside-diphosphate kinase: BBN63_23545.
(5) New starting compound: CDP => dCDP. dCDP + Thioredoxin disulfide + H2O <=> Thioredoxin + CDP (R02024, EC 1.17.4.1). Catalysed by ribonucleoside-diphosphate reductase alpha chain: BBN63_07860, BBN63_10580; ribonucleoside-diphosphate reductase beta chain: BBN63_10585.
(6) dCDP => dCTP. ATP + dCDP <=> ADP + dCTP (R02326, EC 2.7.4.6). Catalysed by nucleoside-diphosphate kinase: BBN63_23545.
(7) New starting compound: UDP => dUDP. dUDP + Thioredoxin disulfide + H2O <=> Thioredoxin + UDP (R02018, EC 1.17.4.1). Catalysed by ribonucleoside-diphosphate reductase alpha chain: BBN63_07860, BBN63_10580; ribonucleoside-diphosphate reductase beta chain: BBN63_10585.
(8) dUDP => dUTP. ATP + dUDP <=> ADP + dUTP (R02331, EC 2.7.4.6). Catalysed by nucleoside-diphosphate kinase: BBN63_23545.

Reaction sequence 7 (genes listed for only part of it)
(1) GMP => Guanosine. GMP + H2O <=> Guanosine + Orthophosphate (R01227, EC 3.1.3.5). Catalysed by 5'-nucleotidase: BBN63_18370; 5'-nucleotidase: BBN63_22555.
(2) Guanosine <=> Guanine. Guanosine + Orthophosphate <=> Guanine + alpha-D-Ribose 1-phosphate (R02147, EC 2.4.2.1). Catalysed by purine-nucleoside phosphorylase: BBN63_11890; purine-nucleoside/S-methyl-5'-thioadenosine phosphorylase / adenosine deaminase: BBN63_26185.
(3) Guanine => Xanthine. Reaction R01676. No gene is listed for this step.
(4) Xanthine => Urate. Reaction R02103 (BBN63_31985, BBN63_31990, BBN63_31995), as in step 1 of reaction sequence 2.

Further reactions
  D-Ribose 5-phosphate => 5-Phospho-alpha-D-ribose 1-diphosphate. ATP + D-Ribose 5-phosphate <=> AMP + 5-Phospho-alpha-D-ribose 1-diphosphate (R01049, EC 2.7.6.1). Catalysed by ribose-phosphate pyrophosphokinase: BBN63_20965.
  1-(5'-Phosphoribosyl)-5-amino-4-imidazolecarboxamide <=> 5-Amino-4-imidazolecarboxyamide. 1-(5'-Phosphoribosyl)-5-amino-4-imidazolecarboxamide + Diphosphate <=> 5-Amino-4-imidazolecarboxyamide + 5-Phospho-alpha-D-ribose 1-diphosphate (R04378, EC 2.4.2.7). Catalysed by adenine phosphoribosyltransferase: BBN63_29170.
  Hypoxanthine => IMP. IMP + Diphosphate <=> Hypoxanthine + 5-Phospho-alpha-D-ribose 1-diphosphate (R01132, EC 2.4.2.8). Catalysed by hypoxanthine phosphoribosyltransferase: BBN63_14250.
  Adenine <=> Deoxyadenosine. Deoxyadenosine + Orthophosphate <=> Adenine + 2-Deoxy-D-ribose 1-phosphate (R02557, EC 2.4.2.1). Catalysed by purine-nucleoside phosphorylase: BBN63_11890.
  dAMP <=> dADP. ATP + dAMP <=> ADP + dADP (R01547, EC 2.7.4.3). Catalysed by adenylate kinase: BBN63_12850.
  dAMP <=> Deoxyadenosine. dAMP + H2O <=> Deoxyadenosine + Orthophosphate (R02088, EC 3.1.3.5). Catalysed by 5'-nucleotidase: BBN63_18370; 5'-nucleotidase: BBN63_22555.
  Deoxyadenosine => Deoxyinosine. Deoxyadenosine + H2O <=> Deoxyinosine + Ammonia (R02556, EC 3.5.4.4). Catalysed by adenosine deaminase: BBN63_11970, BBN63_13140.
  Deoxyinosine <=> Hypoxanthine. Deoxyinosine + Orthophosphate <=> Hypoxanthine + 2-Deoxy-D-ribose 1-phosphate (R02748, EC 2.4.2.1). Catalysed by purine-nucleoside phosphorylase: BBN63_11890.
  AMP <=> Adenine. AMP + Diphosphate <=> Adenine + 5-Phospho-alpha-D-ribose 1-diphosphate (R00190, EC 2.4.2.7). Catalysed by adenine phosphoribosyltransferase: BBN63_29170.
  Adenosine <=> AMP. ATP + Adenosine <=> ADP + AMP (R00185, EC 2.7.1.20). Catalysed by adenosine kinase: BBN63_25820.
  Adenosine <=> Adenine. Adenosine + Orthophosphate <=> Adenine + alpha-D-Ribose 1-phosphate (R01561, EC 2.4.2.1). Catalysed by purine-nucleoside phosphorylase: BBN63_11890; purine-nucleoside/S-methyl-5'-thioadenosine phosphorylase / adenosine deaminase: BBN63_26185.
  Xanthine => Xanthosine 5'-phosphate. Xanthosine 5'-phosphate + Diphosphate <=> Xanthine + 5-Phospho-alpha-D-ribose 1-diphosphate (R02142, EC 2.4.2.8). Catalysed by hypoxanthine phosphoribosyltransferase: BBN63_14250.
  Xanthosine 5'-phosphate => Xanthosine. Xanthosine 5'-phosphate + H2O <=> Xanthosine + Orthophosphate (R02719, EC 3.1.3.5). Catalysed by 5'-nucleotidase: BBN63_18370; 5'-nucleotidase: BBN63_22555.
  Xanthosine <=> Xanthine. Xanthosine + Orthophosphate <=> Xanthine + alpha-D-Ribose 1-phosphate (R02297, EC 2.4.2.1). Catalysed by purine-nucleoside phosphorylase: BBN63_11890.
  Urea => HCO3- + Ammonia. Urea + 2 H2O <=> HCO3- + 2 Ammonia (R13420, EC 3.5.1.5). Catalysed by urease subunit alpha: BBN63_30565; urease subunit beta: BBN63_30560; urease subunit gamma: BBN63_30555.
  ADP => P1,P4-Bis(5'-adenosyl)tetraphosphate. ADP + ATP <=> Orthophosphate + P1,P4-Bis(5'-adenosyl)tetraphosphate (R00126, EC 2.7.7.53). Catalysed by ATP adenylyltransferase: BBN63_29090.
  ATP => 3',5'-Cyclic AMP. ATP <=> 3',5'-Cyclic AMP + Diphosphate (R00089, EC 4.6.1.1). Catalysed by adenylate cyclase: BBN63_11835.
  GMP => IMP. IMP + Ammonia + NADP+ <=> GMP + NADPH + H+ (R01134, EC 1.7.1.7). Catalysed by GMP reductase: BBN63_29415.
  Guanine => GMP. GMP + Diphosphate <=> Guanine + 5-Phospho-alpha-D-ribose 1-diphosphate (R01229, EC 2.4.2.8). Catalysed by hypoxanthine phosphoribosyltransferase: BBN63_14250.
  dGTP => dGMP. dGTP + H2O <=> dGMP + Diphosphate (R01855, EC 3.6.1.-). Catalysed by XTP/dITP diphosphohydrolase: BBN63_22305.
  dGMP <=> Deoxyguanosine. dGMP + H2O <=> Deoxyguanosine + Orthophosphate (R01968, EC 3.1.3.5). Catalysed by 5'-nucleotidase: BBN63_18370; 5'-nucleotidase: BBN63_22555.
  dGMP <=> dGDP. ATP + dGMP <=> ADP + dGDP (R02090, EC 2.7.4.8). Catalysed by guanylate kinase: BBN63_29345.
  N6-Succino-2-amino-2'-deoxyadenylate => dZMP. N6-Succino-2-amino-2'-deoxyadenylate <=> dZMP + Fumarate (R12851, EC 4.3.2.2). Catalysed by adenylosuccinate lyase: BBN63_30460.
  dZMP => dZDP. dZMP + ATP <=> dZDP + ADP (R12852, EC 2.7.4.8). Catalysed by guanylate kinase: BBN63_29345.
  dZDP => dZTP. dZDP + ATP <=> dZTP + ADP (R12853, EC 2.7.4.6). Catalysed by nucleoside-diphosphate kinase: BBN63_23545.
  Deoxyguanosine <=> Guanine. Deoxyguanosine + Orthophosphate <=> Guanine + 2-Deoxy-D-ribose 1-phosphate (R01969, EC 2.4.2.1). Catalysed by purine-nucleoside phosphorylase: BBN63_11890.
  dGTP => Deoxyguanosine. dGTP + H2O <=> Deoxyguanosine + Triphosphate (R01856, EC 3.1.5.1). Catalysed by dGTPase: BBN63_24230.
  GTP => Guanosine 3'-diphosphate 5'-triphosphate. ATP + GTP <=> AMP + Guanosine 3'-diphosphate 5'-triphosphate (R00429, EC 2.7.6.5). Catalysed by GTP diphosphokinase / guanosine-3',5'-bis(diphosphate) 3'-diphosphatase: BBN63_07920, BBN63_29175.
  Guanosine 3'-diphosphate 5'-triphosphate <=> Guanosine 3',5'-bis(diphosphate). Guanosine 3'-diphosphate 5'-triphosphate + H2O <=> Guanosine 3',5'-bis(diphosphate) + Orthophosphate (R03409, EC 3.6.1.11, 3.6.1.40). Catalysed by exopolyphosphatase / guanosine-5'-triphosphate,3'-diphosphate pyrophosphatase: BBN63_14020, BBN63_21180.
  Guanosine 3',5'-bis(diphosphate) <=> GDP. Guanosine 3',5'-bis(diphosphate) + H2O <=> GDP + Diphosphate (R00336, EC 3.1.7.2). Catalysed by GTP diphosphokinase / guanosine-3',5'-bis(diphosphate) 3'-diphosphatase: BBN63_07920, BBN63_29175.
  GTP => 3',5'-Cyclic GMP. GTP <=> 3',5'-Cyclic GMP + Diphosphate (R00434, EC 4.6.1.1). Catalysed by adenylate cyclase: BBN63_11835.
  IDP <=> ITP. ATP + IDP <=> ADP + ITP (R00722, EC 2.7.4.6). Catalysed by nucleoside-diphosphate kinase: BBN63_23545.
  ITP => IMP. ITP + H2O <=> IMP + Diphosphate (R00720, EC 3.6.1.66). Catalysed by XTP/dITP diphosphohydrolase: BBN63_22305.
  alpha-D-Ribose 1-phosphate <=> D-Ribose 5-phosphate (R01057, EC 5.4.2.2, 5.4.2.7). Catalysed by phosphoglucomutase: BBN63_02255; phosphopentomutase: BBN63_08735.
  XTP => Xanthosine 5'-phosphate. XTP + H2O <=> Xanthosine 5'-phosphate + Diphosphate (R02720, EC 3.6.1.66). Catalysed by XTP/dITP diphosphohydrolase: BBN63_22305.
  dIDP <=> dITP. ATP + dIDP <=> ADP + dITP (R03530, EC 2.7.4.6). Catalysed by nucleoside-diphosphate kinase: BBN63_23545.
  dITP => 2'-Deoxyinosine 5'-phosphate. dITP + H2O <=> 2'-Deoxyinosine 5'-phosphate + Diphosphate (R03531, EC 3.6.1.66). Catalysed by XTP/dITP diphosphohydrolase: BBN63_22305.
  2',3'-Cyclic AMP => 3'-AMP. 2',3'-Cyclic AMP + H2O <=> 3'-AMP (R03537, EC 3.1.4.16). Catalysed by 2',3'-cyclic-nucleotide 2'-phosphodiesterase / 3'-nucleotidase: BBN63_26560.
  3'-AMP => Adenosine. 3'-AMP + H2O <=> Adenosine + Orthophosphate (R01562, EC 3.1.3.6). Catalysed by 2',3'-cyclic-nucleotide 2'-phosphodiesterase / 3'-nucleotidase: BBN63_26560.
  2',3'-Cyclic GMP => Guanosine 3'-phosphate. 2',3'-Cyclic GMP + H2O <=> Guanosine 3'-phosphate (R05135, EC 3.1.4.16). Catalysed by 2',3'-cyclic-nucleotide 2'-phosphodiesterase / 3'-nucleotidase: BBN63_26560.
  Guanosine 3'-phosphate => Guanosine. Guanosine 3'-phosphate + H2O <=> Guanosine + Orthophosphate (R02148, EC 3.1.3.6). Catalysed by 2',3'-cyclic-nucleotide 2'-phosphodiesterase / 3'-nucleotidase: BBN63_26560.
  Sulfate => Adenylyl sulfate. ATP + Sulfate <=> Diphosphate + Adenylyl sulfate (R00529, EC 2.7.7.4). Catalysed by sulfate adenylyltransferase subunit 1: BBN63_06310; sulfate adenylyltransferase subunit 2: BBN63_06305.
  Adenylyl sulfate => 3'-Phosphoadenylyl sulfate. ATP + Adenylyl sulfate <=> ADP + 3'-Phosphoadenylyl sulfate (R00509, EC 2.7.1.25). Catalysed by adenylylsulfate kinase: BBN63_06300.
  Adenylyl sulfate => P1,P4-Bis(5'-adenosyl)tetraphosphate. Adenylyl sulfate + ATP <=> Sulfate + P1,P4-Bis(5'-adenosyl)tetraphosphate (R01618, EC 2.7.7.53). Catalysed by ATP adenylyltransferase: BBN63_29090.

Name of this pathway: Purine metabolism - Streptomyces niveus
KEGG pathway snw00230
Class: Metabolism > Nucleotide metabolism

Modules complete in this genome
  De novo purine biosynthesis, PRPP + glutamine => IMP (M00048)
  Adenine ribonucleotide biosynthesis, IMP => ADP,ATP (M00049)
  Guanine ribonucleotide biosynthesis, IMP => GDP,GTP (M00050)
  Deoxyribonucleotide biosynthesis, ADP/GDP/CDP/UDP => dATP/dGTP/dCTP/dUTP (M00053)
  PRPP biosynthesis, ribose-5P => PRPP (M00005)
  Purine degradation, xanthine => urea (M00546)
  Adenine ribonucleotide degradation, AMP => Urate (M00958)
